L-arginine biosynthesis in Hallella colorans

Class: Amino-acid biosynthesis. Proteins placed by automatic annotation (unreviewed entries).

Sub-pathway: carbamoyl phosphate from bicarbonate
Step 1 of 1: carbamoyl-phosphate synthase (glutamine-hydrolyzing) (EC 6.3.5.5). Genes: carA (C7379_1242, A0A2U0TYV1)
  hydrogencarbonate + L-glutamine + 2 ATP + H2O = carbamoyl phosphate + L-glutamate + 2 ADP + phosphate + 2 H(+) [RHEA:18633]
  L-glutamine + H2O = L-glutamate + NH4(+) [RHEA:15889]

Not placed at a step:
Other members. Genes: argR (C7379_10889, A0A2U0UB52)
